# Protein homeostasis > ubiquitin-proteasome system > ubiquitin-fold protein deconjugation > RUB deconjugation > COP9 signalosome complex > component CSN5

Organism: Arabidopsis thaliana
Source: MapMan bin assignment (PLAZA 5.0)

Genes assigned to this bin (2):
- CSN5A (COP9 signalosome 5A)
- CSN5B (COP9-signalosome 5B)

Identifier: 19.2.3.3.1.5
Parent bin: Protein homeostasis > ubiquitin-proteasome system > ubiquitin-fold protein deconjugation > RUB deconjugation > COP9 signalosome complex
